MapMan bin: Carbohydrate metabolism > nucleotide sugar biosynthesis > GDP-L-fucose biosynthesis > salvage biosynthesis > bifunctional L-fucokinase and GDP-L-fucose pyrophosphorylase
Species: Dioscorea dumetorum
Database: MapMan bin assignment (PLAZA 5.0)
Identifier: 3.13.2.2.1
Parent bin: Carbohydrate metabolism > nucleotide sugar biosynthesis > GDP-L-fucose biosynthesis > salvage biosynthesis

Genes assigned to this bin (1):
- DDU102G0289
